A KEGG organism pathway
Organism: Neopusillimonas aromaticivorans (Prokaryotes > Bacteria > Betaproteobacteria > Neopusillimonas)
Genes are placed on KEGG's reference pathway by orthology. The organism may not use every step.
Only part of this genome's gene assignments is listed here.

## Reactions
- Succinate + Quinone => Fumarate + Hydroquinone. Quinone + Succinate <=> Hydroquinone + Fumarate (R02164, EC 1.3.5.1). Catalysed by succinate dehydrogenase membrane anchor subunit: sdhD (N7E01_01685).
- Ubiquinone + NADH + H+ => Ubiquinol + NAD+. Ubiquinone + NADH + H+ + 4 H+ <=> Ubiquinol + NAD+ + 4 H+ (R11945, EC 7.1.1.2). Catalysed by NADH-quinone oxidoreductase subunit D: N7E01_13265; NADH-quinone oxidoreductase subunit E: nuoE (N7E01_13270); NADH-quinone oxidoreductase subunit H: nuoH (N7E01_13285); NADH-quinone oxidoreductase subunit I: nuoI (N7E01_13290); NADH-quinone oxidoreductase subunit K: nuoK (N7E01_13300); NADH-quinone oxidoreductase subunit N: nuoN (N7E01_13315).

## Other genes on the map
- ccoP (N7E01_15630): cytochrome c oxidase cbb3-type subunit III [K00406]
- N7E01_15625: cbb3-type cytochrome c oxidase subunit 3 [K00407]
- cydX (N7E01_04300): cytochrome bd-I ubiquinol oxidase subunit X [K00424; EC 7.1.1.7]
- ppa (N7E01_00445): inorganic pyrophosphatase [K01507; EC 3.6.1.1]
- atpB (N7E01_04965): F0F1 ATP synthase subunit A [K02108]
- atpE (N7E01_04960): F-type H+-transporting ATPase subunit c [K02110]
- atpA (N7E01_04945): F-type H+/Na+-transporting ATPase subunit alpha [K02111; EC 7.1.2.2, 7.2.2.1]
- atpD (N7E01_04935): F-type H+/Na+-transporting ATPase subunit beta [K02112; EC 7.1.2.2, 7.2.2.1]
- atpG (N7E01_04940): F-type H+-transporting ATPase subunit gamma [K02115]

Name of this pathway: Oxidative phosphorylation - Neopusillimonas aromaticivorans
KEGG pathway narm00190
Class: Metabolism > Energy metabolism

## Modules complete in this genome
- F-type ATPase, prokaryotes and chloroplasts (M00157)
